UDP-N-acetyl-alpha-D-glucosamine biosynthesis in Poseidonocella sedimentorum

Class: Nucleotide-sugar biosynthesis. Proteins placed by automatic annotation (unreviewed entries).

Sub-pathway: UDP-N-acetyl-alpha-D-glucosamine from N-acetyl-alpha-D-glucosamine 1-phosphate
Step 1 of 1: UDP-N-acetylglucosamine diphosphorylase (EC 2.7.7.23); glucosamine-1-phosphate N-acetyltransferase (EC 2.3.1.157). Genes: glmU (SAMN04515673_10975, A0A1I6EBD4)
  N-acetyl-alpha-D-glucosamine 1-phosphate + UTP + H(+) = UDP-N-acetyl-alpha-D-glucosamine + diphosphate [RHEA:13509]
  alpha-D-glucosamine 1-phosphate + acetyl-CoA = N-acetyl-alpha-D-glucosamine 1-phosphate + CoA + H(+) [RHEA:13725]
